A KEGG organism pathway
Organism: Kosmotoga olearia (Prokaryotes > Bacteria > Thermotogota > Kosmotoga)
Genes are placed on KEGG's reference pathway by orthology. The organism may not use every step.

Reactions:
* D-Ornithine <=> 5-Amino-2-oxopentanoic acid. D-Ornithine + 2-Oxo acid <=> 5-Amino-2-oxopentanoic acid + D-Amino acid (R02459, EC 2.6.1.21). Catalysed by D-alanine transaminase: Kole_0085.
* D-Ornithine <=> (2R,4S)-2,4-Diaminopentanoate (R02461, EC 5.4.3.5). Catalysed by D-ornithine 4,5-aminomutase subunit beta: Kole_0360; D-ornithine 4,5-aminomutase subunit alpha: Kole_0359.
* (2R,4S)-2,4-Diaminopentanoate <=> 2-Amino-4-oxopentanoic acid. (2R,4S)-2,4-Diaminopentanoate + H2O + NAD+ <=> 2-Amino-4-oxopentanoic acid + Ammonia + NADH + H+ (R04200, EC 1.4.1.12, 1.4.1.26). Catalysed by 2,4-diaminopentanoate dehydrogenase: Kole_0356.
* (2R,4S)-2,4-Diaminopentanoate <=> 2-Amino-4-oxopentanoic acid. (2R,4S)-2,4-Diaminopentanoate + NADP+ + H2O <=> 2-Amino-4-oxopentanoic acid + NADPH + Ammonia + H+ (R04201, EC 1.4.1.12). Catalysed by 2,4-diaminopentanoate dehydrogenase: Kole_0356.
* D-Arginine <=> 5-Guanidino-2-oxopentanoate. D-Arginine + 2-Oxo acid <=> 5-Guanidino-2-oxopentanoate + D-Amino acid (R02924, EC 2.6.1.21). Catalysed by D-alanine transaminase: Kole_0085.
* L-Alanine <=> D-Alanine (R00401, EC 5.1.1.1). Catalysed by alanine racemase: Kole_1659.
* D-Alanine <=> Pyruvate. D-Alanine + 2-Oxoglutarate <=> Pyruvate + D-Glutamate (R01148, EC 2.6.1.21). Catalysed by D-alanine transaminase: Kole_0085.
* D-Alanine => D-Alanyl-D-alanine. ATP + 2 D-Alanine <=> ADP + Orthophosphate + D-Alanyl-D-alanine (R01150, EC 6.3.2.4). Catalysed by D-alanine-D-alanine ligase: Kole_0926, Kole_1656.
* D-Alanine <=> Pyruvate. D-Amino acid + Pyruvate <=> 2-Oxo acid + D-Alanine (R01344, EC 2.6.1.21). Catalysed by D-alanine transaminase: Kole_0085.
* L-Aspartate <=> D-Aspartate (R00491, EC 5.1.1.13). Catalysed by aspartate racemase: Kole_0509.
* D-Glutamate => UDP-N-acetylmuramoyl-L-alanyl-D-glutamate. ATP + UDP-N-acetylmuramoyl-L-alanine + D-Glutamate <=> ADP + Orthophosphate + UDP-N-acetylmuramoyl-L-alanyl-D-glutamate (R02783, EC 6.3.2.9). Catalysed by UDP-N-acetylmuramoylalanine--D-glutamate ligase: Kole_1380.
* N-Acetyl-D-glutamate <=> N-Acetyl-L-glutamate (R13097, EC 5.1.1.25). Catalysed by L-Ala-D/L-Glu epimerase / N-acetyl-D-glutamate racemase: Kole_1746.
* L-Glutamate <=> D-Glutamate (R00260, EC 5.1.1.3). Catalysed by glutamate racemase: Kole_2025.
* L-Ornithine <=> D-Ornithine (R00672, EC 5.1.1.12). Catalysed by ornithine racemase: Kole_1596.
* D-Phenylalanine <=> Phenylpyruvate. D-Phenylalanine + 2-Oxoglutarate <=> Phenylpyruvate + D-Glutamate (R01582, EC 2.6.1.21). Catalysed by D-alanine transaminase: Kole_0085.
* D-Proline => 5-Aminopentanoate. 5-Aminopentanoate <=> D-Proline (R02825, EC 1.4.1.12). Catalysed by 2,4-diaminopentanoate dehydrogenase: Kole_0356.
* LL-2,6-Diaminoheptanedioate <=> meso-2,6-Diaminoheptanedioate (R02735, EC 5.1.1.7). Catalysed by diaminopimelate epimerase: Kole_0107.
* meso-2,6-Diaminoheptanedioate => L-Lysine. meso-2,6-Diaminoheptanedioate <=> L-Lysine + CO2 (R00451, EC 4.1.1.20). Catalysed by diaminopimelate decarboxylase: Kole_0871.
* D-Lysine => 6-Amino-2-oxohexanoate. D-Lysine + 2-Oxo acid <=> 6-Amino-2-oxohexanoate + D-Amino acid (R02851, EC 2.6.1.21). Catalysed by D-alanine transaminase: Kole_0085.
* D-Lysine <=> (2R,5S)-2,5-Diaminohexanoate (R02852, EC 5.4.3.3). Catalysed by beta-lysine 5,6-aminomutase alpha subunit: Kole_0959; beta-lysine 5,6-aminomutase beta subunit: Kole_0958.
* (2R,5S)-2,5-Diaminohexanoate => 2-Amino-5-oxohexanoate. (2R,5S)-2,5-Diaminohexanoate + H2O + NAD+ <=> 2-Amino-5-oxohexanoate + Ammonia + NADH + H+ (R04687, EC 1.4.1.12). Catalysed by 2,4-diaminopentanoate dehydrogenase: Kole_0356.
* (2R,5S)-2,5-Diaminohexanoate => 2-Amino-5-oxohexanoate. (2R,5S)-2,5-Diaminohexanoate + H2O + NADP+ <=> 2-Amino-5-oxohexanoate + Ammonia + NADPH + H+ (R04688, EC 1.4.1.12). Catalysed by 2,4-diaminopentanoate dehydrogenase: Kole_0356.

Compounds on the reference map, across all species:
Pyruvate; L-Glutamate; 2-Oxoglutarate; Oxaloacetate; Glycine; L-Alanine; L-Lysine; L-Aspartate; L-Arginine; L-Glutamine; L-Serine; L-Methionine; L-Ornithine; L-Phenylalanine; Acetaldehyde; L-Cysteine; D-Alanine; Putrescine; L-Histidine; L-Proline; Phenylpyruvate; L-Threonine; D-Glutamate; D-Aspartate; 5-Aminopentanoate; 2,5-Dioxopentanoate; D-Ornithine; N-Acetyl-L-glutamate; LL-2,6-Diaminoheptanedioate; meso-2,6-Diaminoheptanedioate; UDP-N-acetylmuramoyl-L-alanyl-D-glutamate; D-Lysine; D-Serine; D-Proline; D-Arginine; D-Cysteine; D-Glutamine; D-Threonine; D-Methionine; D-Alanyl-D-alanine; 5-Amino-2-oxopentanoic acid; Hydroxyproline; 4-Methylthio-2-oxobutanoic acid; Bacitracin; Cadaverine; D-Lombricine; 5-Oxo-D-proline; D-Phenylalanine; N-Phospho-D-lombricine; 6-Amino-2-oxohexanoate; 2-Amino-4-oxopentanoic acid; cis-4-Hydroxy-D-proline; 1-Pyrroline-2-carboxylate; 5-Guanidino-2-oxopentanoate; 5-D-Glutamyl-D-glutamyl-peptide; (2R,4S)-2,4-Diaminopentanoate; O-D-Alanyl-poly(ribitol phosphate); 1-Pyrroline-4-hydroxy-2-carboxylate; D-Alanyl-alanyl-poly(glycerolphosphate); (2R,5S)-2,5-Diaminohexanoate; N-Acetyl-D-phenylalanine; 2-Amino-5-oxohexanoate; Linatine; 2-Oxo-4-hydroxy-5-aminovalerate; Pyrrole-2-carboxylate; D-Histidine; Staphylopine; (2S)-2-Amino-4-{[(1R)-1-carboxy-2-(1H-imidazol-4-yl)ethyl]amino}butanoate; N-Acetyl-D-glutamate

The pathway described above: D-Amino acid metabolism - Kosmotoga olearia
KEGG pathway kol00470
Class: Metabolism > Metabolism of other amino acids

Related pathways:
* Glycolysis / Gluconeogenesis; Citrate cycle (TCA cycle); Alanine, aspartate and glutamate metabolism; Glycine, serine and threonine metabolism; Cysteine and methionine metabolism; Lysine biosynthesis; Lysine degradation; Arginine and proline metabolism; Histidine metabolism; Phenylalanine metabolism; Peptidoglycan biosynthesis; Pyruvate metabolism
